Organism: Caldisalinibacter kiritimatiensis. Proteins placed by automatic annotation (unreviewed entries).

Sub-pathway: sn-glycerol 3-phosphate from glycerol
Step 1 of 1: glycerol kinase (EC 2.7.1.30). Genes: glpK (L21TH_0357, R1CYA1)
  glycerol + ATP = sn-glycerol 3-phosphate + ADP + H(+) [RHEA:21644]

Pathway: glycerol degradation via glycerol kinase pathway (polyol metabolism) in Caldisalinibacter kiritimatiensis.
